EMBL GEMs Peanut witches broom phytoplasma NTU2011: Reactions with no subsystem
Organism: Peanut witches broom phytoplasma NTU2011
4 reactions and 1 gene.

1. Hydroxymethylglutaryl CoA synthase (ir) (HMGCOASi), EC 2.3.3.10
   Acetoacetyl-CoA + Acetyl-CoA + H2O -> CoA + H+ + Hydroxymethylglutaryl CoA  (cytosol)

2. Hydroxymethylglutaryl CoA reductase (ir) (HMGCOARi), EC 1.1.1.34
   2 H+ + 2 NADPH + Hydroxymethylglutaryl CoA -> CoA + 2 NADP+ + R Mevalonate  (cytosol)

3. Phosphoglycerate mutase (PGM_1), EC 5.4.2.12
   3-Phospho-D-glycerate <-> D-Glycerate 2-phosphate  (cytosol)
   Genes: WP_083900699.1

4. Biomass reaction (Growth)
   0.000215957 10-Formyltetrahydrofolate + 0.497466 L-Alanine + 0.000215957 S-Adenosyl-L-methionine + 0.286451 L-Arginine + 0.233442 L-Asparagine + 0.233442 L-Aspartate + 52.4155 ATP + 0.00504062 Calcium + 0.00504062 Chloride + 0.000557809 CoA + 9.68419e-05 Co2+ + 0.129292 CTP + 0.000686609 Cu2+ + 0.0886878 L-Cysteine + 0.0253397 DATP + 0.0261638 DCTP + 0.0261638 DGTP + 0.0253397 DTTP + 0.000215957 FAD + 0.00650293 Fe2+ + 0.00756142 Fe3+ + 0.254849 L-Glutamine + 0.254849 L-Glutamate + 0.59329 Glycine + 0.208303 GTP + 47.0666 H2O + 0.0917461 L-Histidine + 0.281354 L-Isoleucine + 0.189029 Potassium + 0.436303 L-Leucine + 0.332324 L-Lysine + 0.148832 L-Methionine + 0.00840103 Magnesium + 0.000215957 5,10-Methylenetetrahydrofolate + 0.000669178 Mn2+ + 9.68419e-05 Menaquinol 8 + 0.00177318 NAD+ + 0.000432883 NADP+ + 0.179414 L-Phenylalanine + 0.214074 L-Proline + 0.000215957 Pyridoxal 5'-phosphate + 0.000215957 Riboflavin + 0.208977 L-Serine + 0.004201 Sulfate + 0.000215957 5,6,7,8-Tetrahydrofolate + 0.000215957 Thiamine diphosphate + 0.245675 L-Threonine + 0.0550478 L-Tryptophan + 0.133541 L-Tyrosine + 0.0968419 Undecaprenyl-diphospho-N-acetylmuramoyl-(N-acetylglucosamine)-L-ala-D-glu-meso-2,6-diaminopimeloyl-D-ala-D-ala + 0.139553 UTP + 0.409798 L-Valine + 0.000330231 Zinc -> 52.2462 ADP + 52.2462 H+ + 52.242 Phosphate + 0.749462 Diphosphate  (cytosol)